ATP-dependent chromatin remodeling - Momordica charantia (bitter melon)
KEGG pathway mcha03082
Organism: Momordica charantia (bitter melon) (Eukaryotes > Plants > Eudicots > Cucumber family)
Derived from the reference map by orthology, which does not show that the pathway is active here.
Class: Genetic Information Processing > Chromosome

Genes
* 111009643: ISWI chromatin-remodeling complex ATPase CHR11 isoform X1 [K11654; EC 5.6.2.-]
* NF-YB11 (111020575): DNA polymerase epsilon subunit 3 [K02326; EC 2.7.7.7]
* 111007876: WD-40 repeat-containing protein MSI2-like [K10752]
* MSI1 (111016076): WD-40 repeat-containing protein MSI1 [K10752]
* 111016569: WD-40 repeat-containing protein MSI4-like [K10752]
* PKL (111008749): CHD3-type chromatin-remodeling factor PICKLE [K11643; EC 5.6.2.-]
* MOM (111020533): uncharacterized protein LOC111020533 isoform X1 [K11643; EC 5.6.2.-]
* 111007915: histone deacetylase 19-like [K06067; EC 3.5.1.98]
* HDA9 (111011128): histone deacetylase 9 [K06067; EC 3.5.1.98]
* HD1 (111011171): histone deacetylase 19 [K06067; EC 3.5.1.98]
* 111021709: histone deacetylase 6-like [K06067; EC 3.5.1.98]
* BRM (111016314): ATP-dependent helicase BRM [K11647; EC 5.6.2.-]
* BSH (111009356): chromatin structure-remodeling complex protein BSH isoform X1 [K11648]
* SWI3C (111006632): SWI/SNF complex subunit SWI3C [K11649]
* SWI3A (111007407): SWI/SNF complex subunit SWI3A [K11649]
* CHB3 (111007653): SWI/SNF complex subunit SWI3D [K11649]
* SWI3B (111009150): SWI/SNF complex subunit SWI3B [K11649]
* 111007199: SWI/SNF complex component SNF12 homolog [K11650]
* 111023389: SWI/SNF complex component SNF12 homolog [K11650]
* ARP4A (111007053): actin-related protein 4 [K11340]
* 111007867: uncharacterized protein LOC111007867 isoform X1 [K22184]
* 111009072: uncharacterized protein LOC111009072 [K22184]
* 111010405: uncharacterized protein LOC111010405 [K22184]
* INO80 (111021334): DNA helicase INO80 [K11665; EC 5.6.2.-]
* 111014214: INO80 complex subunit [K11667]
